A KEGG organism pathway
Organism: Prunus dulcis (almond) (Eukaryotes > Plants > Eudicots > Rose family)
Projected from a reference pathway through KEGG orthologs, so not all of it need apply to this organism.
Only part of this genome's gene assignments is listed here.

[Reactions]
Pelargonidin => Pelargonidin 3-O-glucoside. Pelargonidin + UDP-glucose <=> Pelargonidin 3-O-glucoside + UDP (R06534, EC 2.4.1.115). Catalysed by anthocyanidin 3-O-glucosyltransferase: 117617836.
Cyanidin => Cyanidin 3-O-glucoside. Cyanidin + UDP-glucose <=> Cyanidin 3-O-glucoside + UDP (R06535, EC 2.4.1.115). Catalysed by anthocyanidin 3-O-glucosyltransferase: 117617836.
Delphinidin => Delphinidin 3-O-glucoside. Delphinidin + UDP-glucose <=> Delphinidin 3-O-glucoside + UDP (R06536, EC 2.4.1.115). Catalysed by anthocyanidin 3-O-glucosyltransferase: 117617836.

The pathway described above: Anthocyanin biosynthesis - Prunus dulcis (almond)
KEGG pathway pdul00942
Class: Metabolism > Biosynthesis of other secondary metabolites
